Histidine metabolism in Gelidibacter algens ACAM 536
Subsystem of EMBL GEMs Gelidibacter algens ACAM 536, a genome-scale metabolic model of Gelidibacter algens ACAM 536. It holds 14 reactions and 12 genes.
The model file names no subsystems; reactions are grouped by the subsystem or pathway that their identifiers have in BiGG, VMH, KEGG or MetaCyc, so a group may be only a fragment of its pathway.

1. Phosphoribosylpyrophosphate synthetase, EC 2.7.6.1
   ATP + Alpha-D-Ribose 5-phosphate <=> AMP + H+ + 5-Phospho-alpha-D-ribose 1-diphosphate  (cytosol)
   Genes: WP_066431758.1

2. ATP phosphoribosyltransferase, EC 2.4.2.17
   ATP + 5-Phospho-alpha-D-ribose 1-diphosphate => Diphosphate + 1-(5-Phosphoribosyl)-ATP  (cytosol)
   Genes: WP_066435994.1

3. Phosphoribosyl-ATP pyrophosphatase, EC 3.6.1.31
   H2O + 1-(5-Phosphoribosyl)-ATP => H+ + Diphosphate + 1-(5-Phosphoribosyl)-AMP  (cytosol)
   Genes: WP_066435979.1 or WP_066435991.1

4. Phosphoribosyl-AMP cyclohydrolase, EC 3.5.4.19
   H2O + 1-(5-Phosphoribosyl)-AMP => 1-(5-Phosphoribosyl)-5-[(5-phosphoribosylamino)methylideneamino]imidazole-4-carboxamide  (cytosol)
   Genes: WP_066435979.1 or WP_066435991.1

5. 1-(5-phosphoribosyl)-5-[(5-phosphoribosylamino)methylideneamino)imidazole-4-carboxamide isomerase, EC 5.3.1.16
   1-(5-Phosphoribosyl)-5-[(5-phosphoribosylamino)methylideneamino]imidazole-4-carboxamide <=> 5-[(5-phospho-1-deoxyribulos-1-ylamino)methylideneamino]-1-(5-phosphoribosyl)imidazole-4-carboxamide  (cytosol)
   Genes: WP_066435981.1

6. Imidazole-glycerol-3-phosphate synthase, EC 4.1.3.-
   L-Glutamine + 5-[(5-phospho-1-deoxyribulos-1-ylamino)methylideneamino]-1-(5-phosphoribosyl)imidazole-4-carboxamide => 5-Amino-1-(5-Phospho-D-ribosyl)imidazole-4-carboxamide + D-erythro-1-(Imidazol-4-yl)glycerol 3-phosphate + L-Glutamate + H+  (cytosol)
   Genes: WP_066436047.1

7. Imidazoleglycerol-phosphate dehydratase, EC 4.2.1.19
   D-erythro-1-(Imidazol-4-yl)glycerol 3-phosphate => H2O + 3-(Imidazol-4-yl)-2-oxopropyl phosphate  (cytosol)
   Genes: WP_066435987.1

8. Histidinol-phosphate transaminase, EC 2.6.1.9
   L-Glutamate + 3-(Imidazol-4-yl)-2-oxopropyl phosphate => 2-Oxoglutarate + L-Histidinol phosphate  (cytosol)
   Genes: WP_066435989.1

9. Histidinol-phosphatase, EC 3.1.3.15
   H2O + L-Histidinol phosphate => L-Histidinol + Phosphate  (cytosol)
   Genes: WP_066435987.1

10. Histidinol dehydrogenase, EC 1.1.1.23
   H2O + L-Histidinol + 2 NAD+ => 3 H+ + L-Histidine + 2 NADH  (cytosol)
   Genes: WP_066435991.1

11. Histidase r, EC 4.3.1.3
   L-Histidine => Ammonium + Urocanate  (cytosol)
   Genes: WP_066435185.1

12. Urocanase, EC 4.2.1.49
   H2O + Urocanate => 4-Imidazolone-5-propanoate  (cytosol)
   Genes: WP_066431937.1

13. Imidazolonepropionase, EC 3.5.2.7
   H2O + 4-Imidazolone-5-propanoate => H+ + N-Formimidoyl-L-glutamate  (cytosol)
   Genes: WP_066435596.1

14. Formimidoylglutamase, EC 3.5.3.8
   H+ + H2O + N-Formimidoyl-L-glutamate => L-Glutamate + Formamide  (cytosol)
   Genes: WP_066435602.1